Protein homeostasis > autophagy > phagophore expansion > ATG12-ATG5-ATG16 conjugation system > ATG12-conjugation E2 protein (ATG10)
Brachypodium distachyon, MapMan bin assignment (PLAZA 5.0)

Identifier: 19.3.3.3.4
Parent bin: Protein homeostasis > autophagy > phagophore expansion > ATG12-ATG5-ATG16 conjugation system

Genes assigned to this bin (1):
- LOC100826383 (ubiquitin-like-conjugating enzyme ATG10)
